FANhyb_rscf00005861.1.g00001.1 targets
Fragaria x ananassa, PlantRegMap

Method: promoter scan with the factor's binding motif, no further support

Genes with the motif in their promoter (397):
FANhyb_icon00000145_a.1.g00001.1 FANhyb_icon00000424_a.1.g00001.1 FANhyb_icon00000427_a.1.g00001.1 FANhyb_icon00000545_a.1.g00001.1 FANhyb_icon00000788_a.1.g00001.1 FANhyb_icon00000901_a.1.g00001.1 FANhyb_icon00000944_a.1.g00001.1 FANhyb_icon00000995_a.1.g00001.1 FANhyb_icon00001360_a.1.g00001.1 FANhyb_icon00001365_a.1.g00001.1 FANhyb_icon00001427_a.1.g00001.1 FANhyb_icon00001642_a.1.g00001.1 FANhyb_icon00001948_a.1.g00001.1 FANhyb_icon00002003_a.1.g00001.1 FANhyb_icon00002088_a.1.g00001.1 FANhyb_icon00002599_a.1.g00001.1 FANhyb_icon00002699_a.1.g00001.1 FANhyb_icon00003145_a.1.g00001.1 FANhyb_icon00003420_a.1.g00001.1 FANhyb_icon00003503_a.1.g00001.1 FANhyb_icon00003656_a.1.g00001.1 FANhyb_icon00003797_a.1.g00001.1 FANhyb_icon00004003_a.1.g00001.1 FANhyb_icon00004369_a.1.g00001.1 FANhyb_icon00004383_a.1.g00001.1
FANhyb_icon00004693_a.1.g00001.1 FANhyb_icon00004866_a.1.g00001.1 FANhyb_icon00004881_a.1.g00001.1 FANhyb_icon00004970_a.1.g00001.1 FANhyb_icon00005186_a.1.g00001.1 FANhyb_icon00005209_a.1.g00001.1 FANhyb_icon00005312_a.1.g00001.1 FANhyb_icon00005376_a.1.g00001.1 FANhyb_icon00005823_a.1.g00001.1 FANhyb_icon00005831_a.1.g00001.1 FANhyb_icon00005983_a.1.g00001.1 FANhyb_icon00005996_a.1.g00002.1 FANhyb_icon00006084_a.1.g00001.1 FANhyb_icon00006270_a.1.g00001.1 FANhyb_icon00006898_a.1.g00001.1 FANhyb_icon00006964_a.1.g00001.1 FANhyb_icon00007289_a.1.g00001.1 FANhyb_icon00008434_a.1.g00001.1 FANhyb_icon00008827_a.1.g00001.1 FANhyb_icon00008970_a.1.g00001.1 FANhyb_icon00008999_a.1.g00001.1 FANhyb_icon00009219_a.1.g00001.1 FANhyb_icon00009571_a.1.g00001.1 FANhyb_icon00010167_a.1.g00001.1 FANhyb_icon00010230_a.1.g00001.1
FANhyb_icon00010544_a.1.g00001.1 FANhyb_icon00010622_a.1.g00001.1 FANhyb_icon00010752_a.1.g00001.1 FANhyb_icon00010864_a.1.g00001.1 FANhyb_icon00010945_a.1.g00001.1 FANhyb_icon00011021_a.1.g00001.1 FANhyb_icon00011768_a.1.g00001.1 FANhyb_icon00011926_a.1.g00001.1 FANhyb_icon00012484_a.1.g00001.1 FANhyb_icon00012628_a.1.g00001.1 FANhyb_icon00013355_a.1.g00001.1 FANhyb_icon00013629_a.1.g00001.1 FANhyb_icon00013979_a.1.g00001.1 FANhyb_icon00014251_a.1.g00001.1 FANhyb_icon00014441_a.1.g00001.1 FANhyb_icon00014574_a.1.g00001.1 FANhyb_icon00015641_a.1.g00001.1 FANhyb_icon00016512_a.1.g00001.1 FANhyb_icon00018154_a.1.g00001.1 FANhyb_icon00020200_a.1.g00001.1 FANhyb_icon00021802_a.1.g00001.1 FANhyb_icon00022494_a.1.g00001.1 FANhyb_icon00023513_a.1.g00001.1 FANhyb_icon00024722_a.1.g00001.1 FANhyb_icon00026499_a.1.g00001.1
FANhyb_icon00027137_a.1.g00001.1 FANhyb_icon00027575_a.1.g00001.1 FANhyb_icon00027726_a.1.g00001.1 FANhyb_icon00028952_a.1.g00001.1 FANhyb_icon00029650_a.1.g00001.1 FANhyb_icon00029760_a.1.g00001.1 FANhyb_icon00030107_a.1.g00001.1 FANhyb_icon00030557_a.1.g00001.1 FANhyb_icon00031022_a.1.g00001.1 FANhyb_icon00031056_a.1.g00001.1 FANhyb_icon00032529_a.1.g00001.1 FANhyb_icon00032588_a.1.g00001.1 FANhyb_icon00032845_a.1.g00001.1 FANhyb_icon00036021_a.1.g00001.1 FANhyb_icon00036107_a.1.g00001.1 FANhyb_icon00036684_a.1.g00001.1 FANhyb_icon00039363_a.1.g00001.1 FANhyb_icon00043243_a.1.g00001.1 FANhyb_icon00045441_a.1.g00001.1 FANhyb_icon00045577_a.1.g00001.1 FANhyb_icon00048275_a.1.g00001.1 FANhyb_icon00048278_a.1.g00001.1 FANhyb_icon00048482_a.1.g00001.1 FANhyb_icon00050901_a.1.g00001.1 FANhyb_icon00051787_a.1.g00001.1
FANhyb_icon00052043_a.1.g00001.1 FANhyb_icon00054194_a.1.g00001.1 FANhyb_icon00054918_a.1.g00001.1 FANhyb_icon00055157_a.1.g00001.1 FANhyb_icon13417369_s.1.g00001.1 FANhyb_icon14363805_s.1.g00001.1 FANhyb_icon15149345_o.1.g00001.1 FANhyb_icon15344337_o.1.g00001.1 FANhyb_icon15344337_o.1.g00002.1 FANhyb_icon16019965_s.1.g00001.1 FANhyb_icon16717931_r.1.g00001.1 FANhyb_icon16976100_s.1.g00001.1 FANhyb_icon17181616_r.1.g00001.1 FANhyb_icon17223432_s.1.g00001.1 FANhyb_icon17399312_s.1.g00001.1 FANhyb_icon17399314_s.1.g00001.1 FANhyb_icon17425570_r.1.g00001.1 FANhyb_icon17929149_r.1.g00001.1 FANhyb_icon18005375_s.1.g00001.1 FANhyb_icon18085341_s.1.g00001.1 FANhyb_icon18123573_r.1.g00001.1 FANhyb_icon18250115_s.1.g00001.1 FANhyb_icon18371505_s.1.g00001.1 FANhyb_icon18602495_s.1.g00001.1 FANhyb_icon18616349_s.1.g00001.1
FANhyb_icon18617765_o.1.g00001.1 FANhyb_icon18655663_o.1.g00001.1 FANhyb_icon18923469_s.1.g00001.1 FANhyb_icon19018807_o.1.g00001.1 FANhyb_icon19044015_s.1.g00001.1 FANhyb_icon19063939_o.1.g00001.1 FANhyb_icon19125527_r.1.g00001.1 FANhyb_icon19156521_o.1.g00001.1 FANhyb_icon19503415_s.1.g00001.1 FANhyb_icon19561211_s.1.g00001.1 FANhyb_icon19643859_s.1.g00001.1 FANhyb_icon19664187_s.1.g00001.1 FANhyb_icon19827123_s.1.g00001.1 FANhyb_icon20041427_s.1.g00001.1 FANhyb_icon20210741_s.1.g00001.1 FANhyb_icon20213889_s.1.g00001.1 FANhyb_icon20222165_s.1.g00001.1 FANhyb_icon20281637_s.1.g00001.1 FANhyb_icon20313877_s.1.g00001.1 FANhyb_iscf00062853_s.1.g00001.1 FANhyb_iscf00216587_s.1.g00001.1 FANhyb_iscf00294014_s.1.g00001.1 FANhyb_rscf00000001.1.g00044.1 FANhyb_rscf00000004.1.g00002.1 FANhyb_rscf00000004.1.g00045.1
FANhyb_rscf00000005.1.g00003.1 FANhyb_rscf00000006.1.g00027.1 FANhyb_rscf00000007.1.g00041.1 FANhyb_rscf00000009.1.g00013.1 FANhyb_rscf00000009.1.g00014.1 FANhyb_rscf00000010.1.g00033.1 FANhyb_rscf00000013.1.g00020.1 FANhyb_rscf00000016.1.g00001.1 FANhyb_rscf00000022.1.g00010.1 FANhyb_rscf00000024.1.g00008.1 FANhyb_rscf00000024.1.g00009.1 FANhyb_rscf00000025.1.g00023.1 FANhyb_rscf00000027.1.g00012.1 FANhyb_rscf00000028.1.g00012.1 FANhyb_rscf00000036.1.g00017.1 FANhyb_rscf00000038.1.g00013.1 FANhyb_rscf00000043.1.g00022.1 FANhyb_rscf00000043.1.g00023.1 FANhyb_rscf00000044.1.g00026.1 FANhyb_rscf00000046.1.g00025.1 FANhyb_rscf00000047.1.g00006.1 FANhyb_rscf00000050.1.g00019.1 FANhyb_rscf00000060.1.g00006.1 FANhyb_rscf00000060.1.g00020.1 FANhyb_rscf00000061.1.g00003.1
FANhyb_rscf00000065.1.g00005.1 FANhyb_rscf00000066.1.g00006.1 FANhyb_rscf00000067.1.g00011.1 FANhyb_rscf00000067.1.g00018.1 FANhyb_rscf00000068.1.g00004.1 FANhyb_rscf00000072.1.g00002.1 FANhyb_rscf00000076.1.g00014.1 FANhyb_rscf00000076.1.g00016.1 FANhyb_rscf00000083.1.g00007.1 FANhyb_rscf00000083.1.g00019.1 FANhyb_rscf00000083.1.g00020.1 FANhyb_rscf00000090.1.g00007.1 FANhyb_rscf00000096.1.g00017.1 FANhyb_rscf00000099.1.g00015.1 FANhyb_rscf00000100.1.g00004.1 FANhyb_rscf00000100.1.g00005.1 FANhyb_rscf00000102.1.g00001.1 FANhyb_rscf00000106.1.g00013.1 FANhyb_rscf00000106.1.g00014.1 FANhyb_rscf00000110.1.g00014.1 FANhyb_rscf00000119.1.g00012.1 FANhyb_rscf00000121.1.g00016.1 FANhyb_rscf00000129.1.g00020.1 FANhyb_rscf00000129.1.g00021.1 FANhyb_rscf00000132.1.g00005.1
FANhyb_rscf00000138.1.g00011.1 FANhyb_rscf00000142.1.g00014.1 FANhyb_rscf00000144.1.g00011.1 FANhyb_rscf00000145.1.g00007.1 FANhyb_rscf00000145.1.g00008.1 FANhyb_rscf00000146.1.g00002.1 FANhyb_rscf00000155.1.g00003.1 FANhyb_rscf00000155.1.g00004.1 FANhyb_rscf00000162.1.g00015.1 FANhyb_rscf00000167.1.g00011.1 FANhyb_rscf00000175.1.g00005.1 FANhyb_rscf00000176.1.g00003.1 FANhyb_rscf00000176.1.g00007.1 FANhyb_rscf00000176.1.g00014.1 FANhyb_rscf00000184.1.g00002.1 FANhyb_rscf00000184.1.g00013.1 FANhyb_rscf00000187.1.g00009.1 FANhyb_rscf00000210.1.g00008.1 FANhyb_rscf00000212.1.g00013.1 FANhyb_rscf00000212.1.g00014.1 FANhyb_rscf00000212.1.g00021.1 FANhyb_rscf00000212.1.g00022.1 FANhyb_rscf00000216.1.g00015.1 FANhyb_rscf00000248.1.g00005.1 FANhyb_rscf00000249.1.g00011.1
FANhyb_rscf00000254.1.g00009.1 FANhyb_rscf00000275.1.g00007.1 FANhyb_rscf00000282.1.g00018.1 FANhyb_rscf00000286.1.g00011.1 FANhyb_rscf00000287.1.g00006.1 FANhyb_rscf00000300.1.g00014.1 FANhyb_rscf00000309.1.g00004.1 FANhyb_rscf00000311.1.g00010.1 FANhyb_rscf00000324.1.g00009.1 FANhyb_rscf00000324.1.g00010.1 FANhyb_rscf00000329.1.g00004.1 FANhyb_rscf00000336.1.g00002.1 FANhyb_rscf00000350.1.g00007.1 FANhyb_rscf00000356.1.g00013.1 FANhyb_rscf00000370.1.g00005.1 FANhyb_rscf00000370.1.g00006.1 FANhyb_rscf00000386.1.g00007.1 FANhyb_rscf00000392.1.g00009.1 FANhyb_rscf00000395.1.g00001.1 FANhyb_rscf00000403.1.g00006.1 FANhyb_rscf00000410.1.g00007.1 FANhyb_rscf00000410.1.g00008.1 FANhyb_rscf00000438.1.g00011.1 FANhyb_rscf00000445.1.g00002.1 FANhyb_rscf00000451.1.g00004.1
FANhyb_rscf00000457.1.g00002.1 FANhyb_rscf00000459.1.g00004.1 FANhyb_rscf00000464.1.g00005.1 FANhyb_rscf00000475.1.g00004.1 FANhyb_rscf00000486.1.g00005.1 FANhyb_rscf00000499.1.g00002.1 FANhyb_rscf00000506.1.g00007.1 FANhyb_rscf00000507.1.g00004.1 FANhyb_rscf00000508.1.g00001.1 FANhyb_rscf00000515.1.g00006.1 FANhyb_rscf00000527.1.g00002.1 FANhyb_rscf00000553.1.g00005.1 FANhyb_rscf00000553.1.g00006.1 FANhyb_rscf00000565.1.g00002.1 FANhyb_rscf00000572.1.g00005.1 FANhyb_rscf00000574.1.g00007.1 FANhyb_rscf00000575.1.g00004.1 FANhyb_rscf00000598.1.g00004.1 FANhyb_rscf00000600.1.g00003.1 FANhyb_rscf00000607.1.g00003.1 FANhyb_rscf00000611.1.g00006.1 FANhyb_rscf00000612.1.g00001.1 FANhyb_rscf00000622.1.g00008.1 FANhyb_rscf00000627.1.g00007.1 FANhyb_rscf00000639.1.g00002.1
FANhyb_rscf00000642.1.g00006.1 FANhyb_rscf00000683.1.g00003.1 FANhyb_rscf00000691.1.g00002.1 FANhyb_rscf00000703.1.g00006.1 FANhyb_rscf00000703.1.g00007.1 FANhyb_rscf00000705.1.g00001.1 FANhyb_rscf00000714.1.g00007.1 FANhyb_rscf00000750.1.g00005.1 FANhyb_rscf00000757.1.g00001.1 FANhyb_rscf00000760.1.g00006.1 FANhyb_rscf00000766.1.g00003.1 FANhyb_rscf00000793.1.g00006.1 FANhyb_rscf00000794.1.g00006.1 FANhyb_rscf00000796.1.g00006.1 FANhyb_rscf00000797.1.g00003.1 FANhyb_rscf00000800.1.g00002.1 FANhyb_rscf00000800.1.g00003.1 FANhyb_rscf00000800.1.g00004.1 FANhyb_rscf00000807.1.g00006.1 FANhyb_rscf00000813.1.g00004.1 FANhyb_rscf00000813.1.g00005.1 FANhyb_rscf00000846.1.g00002.1 FANhyb_rscf00000853.1.g00004.1 FANhyb_rscf00000853.1.g00005.1 FANhyb_rscf00000869.1.g00002.1
FANhyb_rscf00000898.1.g00001.1 FANhyb_rscf00000928.1.g00005.1 FANhyb_rscf00000935.1.g00004.1 FANhyb_rscf00000951.1.g00002.1 FANhyb_rscf00000979.1.g00002.1 FANhyb_rscf00000979.1.g00003.1 FANhyb_rscf00001006.1.g00006.1 FANhyb_rscf00001006.1.g00007.1 FANhyb_rscf00001063.1.g00003.1 FANhyb_rscf00001069.1.g00003.1 FANhyb_rscf00001069.1.g00004.1 FANhyb_rscf00001072.1.g00003.1 FANhyb_rscf00001072.1.g00004.1 FANhyb_rscf00001169.1.g00003.1 FANhyb_rscf00001171.1.g00002.1 FANhyb_rscf00001189.1.g00001.1 FANhyb_rscf00001194.1.g00001.1 FANhyb_rscf00001205.1.g00002.1 FANhyb_rscf00001207.1.g00003.1 FANhyb_rscf00001233.1.g00003.1 FANhyb_rscf00001287.1.g00001.1 FANhyb_rscf00001329.1.g00001.1 FANhyb_rscf00001350.1.g00001.1 FANhyb_rscf00001423.1.g00001.1 FANhyb_rscf00001424.1.g00001.1
FANhyb_rscf00001424.1.g00002.1 FANhyb_rscf00001455.1.g00006.1 FANhyb_rscf00001490.1.g00002.1 FANhyb_rscf00001490.1.g00003.1 FANhyb_rscf00001587.1.g00003.1 FANhyb_rscf00001605.1.g00002.1 FANhyb_rscf00001621.1.g00001.1 FANhyb_rscf00001636.1.g00002.1 FANhyb_rscf00001701.1.g00002.1 FANhyb_rscf00001723.1.g00001.1 FANhyb_rscf00001766.1.g00002.1 FANhyb_rscf00001925.1.g00001.1 FANhyb_rscf00001966.1.g00004.1 FANhyb_rscf00002029.1.g00001.1 FANhyb_rscf00002037.1.g00001.1 FANhyb_rscf00002145.1.g00003.1 FANhyb_rscf00002231.1.g00001.1 FANhyb_rscf00002249.1.g00003.1 FANhyb_rscf00002362.1.g00001.1 FANhyb_rscf00002365.1.g00002.1 FANhyb_rscf00002389.1.g00001.1 FANhyb_rscf00002398.1.g00001.1 FANhyb_rscf00002445.1.g00001.1 FANhyb_rscf00002488.1.g00002.1 FANhyb_rscf00002509.1.g00001.1
FANhyb_rscf00002521.1.g00001.1 FANhyb_rscf00002593.1.g00001.1 FANhyb_rscf00002690.1.g00001.1 FANhyb_rscf00002767.1.g00001.1 FANhyb_rscf00002850.1.g00002.1 FANhyb_rscf00002864.1.g00001.1 FANhyb_rscf00002880.1.g00001.1 FANhyb_rscf00002886.1.g00001.1 FANhyb_rscf00003068.1.g00002.1 FANhyb_rscf00003080.1.g00001.1 FANhyb_rscf00003126.1.g00001.1 FANhyb_rscf00003280.1.g00002.1 FANhyb_rscf00003342.1.g00002.1 FANhyb_rscf00003364.1.g00001.1 FANhyb_rscf00003416.1.g00001.1 FANhyb_rscf00003520.1.g00001.1 FANhyb_rscf00003529.1.g00001.1 FANhyb_rscf00003657.1.g00001.1 FANhyb_rscf00003740.1.g00001.1 FANhyb_rscf00003772.1.g00001.1 FANhyb_rscf00003854.1.g00001.1 FANhyb_rscf00004107.1.g00001.1 FANhyb_rscf00004179.1.g00001.1 FANhyb_rscf00004204.1.g00001.1 FANhyb_rscf00004357.1.g00001.1
FANhyb_rscf00004512.1.g00001.1 FANhyb_rscf00004540.1.g00001.1 FANhyb_rscf00004560.1.g00001.1 FANhyb_rscf00004580.1.g00001.1 FANhyb_rscf00004704.1.g00001.1 FANhyb_rscf00004856.1.g00001.1 FANhyb_rscf00004874.1.g00001.1 FANhyb_rscf00005249.1.g00001.1 FANhyb_rscf00005480.1.g00001.1 FANhyb_rscf00005594.1.g00002.1 FANhyb_rscf00005759.1.g00001.1 FANhyb_rscf00005955.1.g00001.1 FANhyb_rscf00006002.1.g00001.1 FANhyb_rscf00006081.1.g00001.1 FANhyb_rscf00006284.1.g00001.1 FANhyb_rscf00006489.1.g00001.1 FANhyb_rscf00006750.1.g00001.1 FANhyb_rscf00006782.1.g00001.1 FANhyb_rscf00006941.1.g00001.1 FANhyb_rscf00007185.1.g00001.1 FANhyb_rscf00007250.1.g00001.1 FANhyb_rscf00007495.1.g00001.1
